hydroxylated mugineic acid phytosiderophore biosynthesis

Organism: Camellia sinensis
Source: TeaCyc enzyme list, placed on PMN pathways by enzyme name (computationally predicted pathway/genome database)

Reaction steps:
1. 2'-deoxymugineate + 2-oxoglutarate + dioxygen => H+ + mugineate + succinate + CO2 (EC 1.14.11.24; 1.14.11.24-RXN)
   enzyme: mugineic acid synthase, encoded by CSS0017261
2. mugineate + 2-oxoglutarate + dioxygen => 3-epihydroxymugineate + succinate + CO2 (EC 1.14.11.25; RXN-7982)
   no enzyme is linked to this step in the database
3. 2'-deoxymugineate + 2-oxoglutarate + dioxygen => 3-epihydroxy-2'-deoxymugineate + succinate + CO2 + H+ (EC 1.14.11.25; RXN-7983)
   no enzyme is linked to this step in the database

Genes (1): CSS0017261

Identifier: PWY-5925
Synonyms: MA biosynthesis
Pathway class: Siderophore and Metallophore Biosynthesis
Linked pathways: 2'-deoxymugineate -> 2'-deoxymugineic acid phytosiderophore biosynthesis
Expected taxonomic range: Poales
Expected taxonomic range: Poales
References: PMID 11117263, 8061321, 11346963, 9952442

Summary (from the reference record of this pathway):
Graminaceous plants use the chelating method for iron absorption also referred to as Fe(III)-phytosiderophore transport or strategy II Fe-uptake. Fe-chelating compounds are secreted into the rhizopshere, these compounds have six coordination sites (3 -COOH, 2 -NH and 1 -OH) that bind to Fe. These compounds are called mugineate family siderophores and seven compounds have been identified. Extensive biochemical and physiological studies have resulted in the entire pathway being worked out along with the corresponding genes being cloned [PMID 8061321]. Variations in the amounts of phytosiderophore secreted leading to increased tolerance in some species allows the possibility of engineering the critical enzymes into non-resistant species[PMID 11346963]. Hordeum vulgare secretes very high amounts of mugineate's including the hydroxylated ones 3-epihydroxy-2'-deoxymugineate and 3-epihydroxymugineate and is also the most resistant to Fe-deficieny [PMID 9952442].
